Protein homeostasis > ubiquitin-proteasome system > membrane-associated protein degradation > CDC48-NPL4-UFD1 chaperone complex > component NPL4
Trochodendron aralioides, MapMan bin assignment (PLAZA 5.0)

Identifier: 19.2.4.1.3
Parent bin: Protein homeostasis > ubiquitin-proteasome system > membrane-associated protein degradation > CDC48-NPL4-UFD1 chaperone complex

Genes assigned to this bin (2):
- TAR365G0641
- TAR636G1438
